Biotin biosynthesis in Campylobacter ureolyticus ACS-301-V-Sch3b

Class: Cofactor biosynthesis. Proteins placed by automatic annotation (unreviewed entries).

Sub-pathway: biotin from 7,8-diaminononanoate
Step 1 of 2: dethiobiotin synthase (EC 6.3.3.3); adenosylmethionine--8-amino-7-oxononanoate transaminase (EC 2.6.1.62). Genes: bioD (HMPREF9309_00107, S3XY71)
  (7R,8S)-7,8-diammoniononanoate + CO2 + ATP = (4R,5S)-dethiobiotin + ADP + phosphate + 3 H(+) [RHEA:15805]
  (8S)-8-amino-7-oxononanoate + S-adenosyl-L-methionine = S-adenosyl-4-methylsulfanyl-2-oxobutanoate + (7R,8S)-7,8-diammoniononanoate [RHEA:16861]
Step 2 of 2: biotin synthase (EC 2.8.1.6). Genes: bioB (HMPREF9309_00810, S3XGK7)
  (4R,5S)-dethiobiotin + (sulfur carrier)-SH + 2 reduced [2Fe-2S]-[ferredoxin] + 2 S-adenosyl-L-methionine = (sulfur carrier)-H + biotin + 2 5'-deoxyadenosine + 2 L-methionine + 2 oxidized [2Fe-2S]-[ferredoxin] [RHEA:22060]
